Urea degradation in Micromonospora taraxaci

Class: Nitrogen metabolism. Proteins placed by automatic annotation (unreviewed entries).

Sub-pathway: CO(2) and NH(3) from urea (urease route)
Step 1 of 1: urease (EC 3.5.1.5). Genes: ureC (FHU34_113092, A0A561W1J8), ureB (FHU34_113091, A0A561W1K5), ureA (FHU34_113090, A0A561W1N5)
  urea + 2 H2O + H(+) = hydrogencarbonate + 2 NH4(+) [RHEA:20557]
